Organism: Physeter macrocephalus. Proteins placed by automatic annotation (unreviewed entries).

Sub-pathway: dUMP from dCTP (dUTP route)
Step 2 of 2: dUTP diphosphatase (EC 3.6.1.23). Genes: LOC102989062 (A0A2Y9ENG1), LOC102976077 (A0A2Y9SM16)
  dUTP + H2O = dUMP + diphosphate + H(+) [RHEA:10248]

Pathway: dUMP biosynthesis (pyrimidine metabolism) in Physeter macrocephalus.
